Cellular senescence - Parus major (Great Tit)
KEGG pathway pmaj04218
Organism: Parus major (Great Tit) (Eukaryotes > Animals > Birds > Passeriformes)
Derived from the reference map by orthology, which does not show that the pathway is active here.
Class: Cellular Processes > Cell growth and death

Cellular senescence is a state of irreversible cellular arrest and can be triggered by a number of factors, such as telomere shortening, oncogene activation, irradiation, DNA damage and oxidative stress. It is characterized by enlarged flattened morphology, senescence-associated beta-galactosidase (SA-b-gal) activity, secretion of inflammatory cytokines, growth factors and matrix metalloproteinases, as part of the senescence-associated secretory phenotype (SASP). Cellular senescence is functionally associated with many biological processes including aging, tumor suppression, placental biology, embryonic development, and wound healing.

[Interactions and regulation (reference wiring, genes placed by orthology)]
* TGFB1/TGFB2/TGFB3 activates TGFBR1/TGFBR2/107207553 [TGFBR2].
* TGFBR1/TGFBR2/107207553 [TGFBR2] activates SMAD2/SMAD3.
* SMAD2/SMAD3 induces expression of 107198353 [CDKN2B].
* 107198353 [CDKN2B] inhibits the complex of CDK6/107199280 [CDK4] + CCND1/CCND2/107214873 [CCND3].
* The complex of CDK6/107199280 [CDK4] + CCND1/CCND2/107214873 [CCND3] inhibits RB1/RBL1/RBL2 by phosphorylation.
* RB1/RBL1/RBL2 inhibits E2F2 group (E2F2, E2F3, E2F4, E2F5).
* E2F2 group induces expression of MYBL2 and FOXM1.
* MYBL2 binds LIN9 group (LIN9, LIN52, LIN54, RBBP4).
* FOXM1 binds LIN9 group.
* CDK6/107199280 [CDK4] binds CCND1/CCND2/107214873 [CCND3].
* PIK3CA group (PIK3CA, PIK3CB, PIK3CD, PIK3R2, PIK3R1, 107208273 [PIK3R1_2_3]) indirectly inhibits FOXO1/FOXO3.
* FOXO1/FOXO3 binds SMAD2/SMAD3.
* 107199365 [MHC1]/107199459 [MHC1] indirectly induces expression of CDKN1A.
* CDKN1A inhibits CCNE2/CCNE1.
* CCNE2/CCNE1 inhibits RB1/RBL1/RBL2 by phosphorylation.
* SIRT1 inhibits FOXO3.
* FOXO3 induces expression of CDKN1A.
* CDKN1A inhibits CCNA2/CCNA1, CCNE2/CCNE1 and the complex of CDK6/107199280 [CDK4] + CCND1/CCND2/107214873 [CCND3].
* The complex of CDK6/107199280 [CDK4] + CCND1/CCND2/107214873 [CCND3] inhibits RB1/RBL1/RBL2 by phosphorylation.
* CCNE2/CCNE1 inhibits RB1/RBL1/RBL2 by phosphorylation.
* CCNA2/CCNA1 activates MYBL2 by phosphorylation.
* PTEN inhibits Phosphatidylinositol-3,4,5-trisphosphate.
* Phosphatidylinositol-3,4,5-trisphosphate activates AKT3/AKT1.
* AKT3/AKT1 inhibits FOXO3 and TSC1/TSC2 by phosphorylation.
* TSC1/TSC2 inhibits RHEB.
* RHEB activates MTOR.
* The complex of SMAD2/SMAD3 + FOXO1/FOXO3 induces expression of CDKN1A.
* KRAS group (KRAS, NRAS, RRAS2, MRAS, HRAS) activates PIK3CA group, RASSF5 and RAF1.
* KRAS group activates Hydroxyl radical/Hydrogen peroxide.
* PIK3CA group activates Phosphatidylinositol-3,4,5-trisphosphate.
* RASSF5 activates HIPK2 group (HIPK2, HIPK3, HIPK4, HIPK1) and PPP1CB/PPP1CA/PPP1CC.
* PPP1CB/PPP1CA/PPP1CC activates RB1/RBL1/RBL2 by dephosphorylation.
* RAF1 activates MAP2K1/MAP2K2 by phosphorylation.
* MAP2K1/MAP2K2 activates MAPK1 by phosphorylation.
* MAPK1 activates ETS1 and MAPK12 group (MAPK12, MAPK11, MAPK13, MAPK14) by phosphorylation.
* Hydroxyl radical/Hydrogen peroxide activates MAP2K3/MAP2K6.
* MAP2K3/MAP2K6 activates MAPK12 group by phosphorylation.
* The complex of RASSF5 + FBXW11/BTRC inhibits MDM2.
* The complex of MRE11 + RAD50 + NBN binds RAD50.
* The complex of MRE11 + RAD50 + NBN activates ATM by phosphorylation.
* ATM inhibits SQSTM1.
* ATM activates CHEK2 by phosphorylation.
* SQSTM1 inhibits GATA4.
* GATA4 induces expression of TRAF3IP2.
* TRAF3IP2 indirectly activates NFKB1.
* The complex of RAD9A/RAD9B + RAD1 + HUS1 binds RAD1.
* The complex of RAD9A/RAD9B + RAD1 + HUS1 activates ATR by phosphorylation.
* ATR activates CHEK1 by phosphorylation.
* ATR inhibits SQSTM1.
* CHEK1 inhibits CDC25A by phosphorylation.
* CDC25A activates the complex of CDK1 + CCNB2/CCNB3, CCNE2/CCNE1 and the complex of CDK6/107199280 [CDK4] + CCND1/CCND2/107214873 [CCND3].
* CCNE2/CCNE1 inhibits RB1/RBL1/RBL2 by phosphorylation.
* The complex of CDK6/107199280 [CDK4] + CCND1/CCND2/107214873 [CCND3] inhibits RB1/RBL1/RBL2 by phosphorylation.
* GADD45G/GADD45A/GADD45B inhibits the complex of CDK1 + CCNB2/CCNB3.
* CDK1 binds CCNB2/CCNB3.
* Sirolimus inhibits MTOR.
* MTOR inhibits EIF4EBP1 by phosphorylation.
* MAPKAPK2 inhibits ZFP36L2/ZFP36L1 by phosphorylation.
* Calcium cation activates CALM2 group (CALM2, CALM1, CALML4, 107204237 [CALM]) and CAPN11/CAPN2.
* CALM2 group activates PPP3CA group (PPP3CA, PPP3CB, PPP3CC, PPP3R1).
* PPP3CA group activates NFATC1/NFATC2/NFATC3 by dephosphorylation.
* SLC25A6/SLC25A4/SLC25A5 binds the complex of SLC25A6/SLC25A4/SLC25A5 + VDAC1/VDAC2/VDAC3 + PPID.

[Genes]
* TGFB1 (107198990): transforming growth factor beta-1 proprotein isoform X1 [K13375]
* TGFB2 (107202393): transforming growth factor beta-2 proprotein [K13376]
* TGFB3 (107205526): transforming growth factor beta-3 proprotein [K13377]
* TGFBR1 (107200568): TGF-beta receptor type-1 isoform X1 [K04674; EC 2.7.11.30]
* TGFBR2 (107200593): TGF-beta receptor type-2 [K04388; EC 2.7.11.30]
* 107207553: TGF-beta receptor type-2-like [K04388; EC 2.7.11.30]
* SMAD2 (107198156): mothers against decapentaplegic homolog 2 isoform X1 [K04500]
* SMAD3 (107209417): mothers against decapentaplegic homolog 3 isoform X1 [K23605]
* 107198353: cyclin-dependent kinase 4 inhibitor B isoform X2 [K04685]
* 107199280: LOW QUALITY PROTEIN: cyclin-dependent kinase 4-like [K02089; EC 2.7.11.22]
* CDK6 (107200146): cyclin-dependent kinase 6 [K02091; EC 2.7.11.22]
* CCND1 (107205992): G1/S-specific cyclin-D1 isoform X1 [K04503]
* CCND2 (107204709): G1/S-specific cyclin-D2 isoform X1 [K10151]
* 107214873: G1/S-specific cyclin-D3-like [K10152]
* RB1 (107203084): retinoblastoma-associated protein isoform X1 [K06618]
* RBL1 (107213371): retinoblastoma-like protein 1 isoform X1 [K04681]
* RBL2 (107209759): retinoblastoma-like protein 2 isoform X1 [K16332]
* E2F2 (107214004): transcription factor E2F2 isoform X1 [K09389]
* E2F3 (107200762): transcription factor E2F3 isoform X1 [K06620]
* E2F4 (107209694): transcription factor E2F4 isoform X1 [K04682]
* E2F5 (107216137): transcription factor E2F5 [K04682]
* PIK3CA (107208827): phosphatidylinositol 4,5-bisphosphate 3-kinase catalytic subunit alpha isoform isoform X1 [K00922; EC 2.7.1.153]
* PIK3CB (107208852): phosphatidylinositol 4,5-bisphosphate 3-kinase catalytic subunit beta isoform [K00922; EC 2.7.1.153]
* PIK3CD (107213667): phosphatidylinositol 4,5-bisphosphate 3-kinase catalytic subunit delta isoform [K00922; EC 2.7.1.153]
* 107208273: phosphatidylinositol 3-kinase regulatory subunit gamma isoform X1 [K02649]
* PIK3R2 (107215603): phosphatidylinositol 3-kinase regulatory subunit beta [K02649]
* PIK3R1 (107216262): phosphatidylinositol 3-kinase regulatory subunit alpha isoform X1 [K02649]
* FOXO1 (107210372): forkhead box protein O1 [K07201]
* FOXO3 (107201324): forkhead box protein O3 [K09408]
* CDKN1A (107214716): cyclin-dependent kinase inhibitor 1 [K06625]
* CCNE2 (107200409): G1/S-specific cyclin-E2 isoform X1 [K06626]
* CCNE1 (107210040): G1/S-specific cyclin-E1 [K06626]
* 107199365: class I histocompatibility antigen, F10 alpha chain [K06751]
* 107199459: class I histocompatibility antigen, F10 alpha chain [K06751]
* KRAS (107204562): GTPase KRas isoform X1 [K07827]
* NRAS (107214761): GTPase NRas [K07828]
* RRAS2 (107205650): ras-related protein R-Ras2 [K07830]
* MRAS (107207566): ras-related protein M-Ras [K07831]
* HRAS (107205559): GTPase HRas [K02833]
* AKT3 (107201442): RAC-gamma serine/threonine-protein kinase [K04456; EC 2.7.11.1]
* AKT1 (107205807): RAC-alpha serine/threonine-protein kinase [K04456; EC 2.7.11.1]
* TSC1 (107212076): hamartin isoform X1 [K07206]
* TSC2 (107211281): tuberin isoform X2 [K07207]
* RHEB (107200479): GTP-binding protein Rheb [K07208]
* MTOR (107213730): serine/threonine-protein kinase mTOR isoform X1 [K07203; EC 2.7.11.1]
* PTEN (107206954): phosphatidylinositol 3,4,5-trisphosphate 3-phosphatase and dual-specificity protein phosphatase PTEN isoform X2 [K01110; EC 3.1.3.16, 3.1.3.48, 3.1.3.67]
* SIRT1 (107206664): NAD-dependent protein deacetylase sirtuin-1 isoform X1 [K11411; EC 2.3.1.286]
* CCNA2 (107203436): cyclin-A2 [K06627]
* CCNA1 (107204932): cyclin-A1 [K06627]
* MYBL2 (107213094): myb-related protein B [K21769]
* LIN9 (107202312): protein lin-9 homolog [K21773]
* LIN52 (107206082): protein lin-52 homolog isoform X1 [K21775]
* LIN54 (107203248): protein lin-54 homolog isoform X1 [K21776]
* RBBP4 (107214082): histone-binding protein RBBP4 [K10752]
* FOXM1 (107213366): forkhead box protein M1 [K09406]
* MYC (107200993): myc proto-oncogene protein [K04377]
* MDM2 (107204718): E3 ubiquitin-protein ligase Mdm2 isoform X1 [K06643; EC 2.3.2.27]
* RASSF5 (107214930): ras association domain-containing protein 5 isoform X1 [K08015]
* FBXW11 (107198553): F-box/WD repeat-containing protein 11 isoform X1 [K03362]
* BTRC (107206950): F-box/WD repeat-containing protein 1A isoform X1 [K03362]
* HIPK2 (107204475): homeodomain-interacting protein kinase 2 isoform X1 [K08826; EC 2.7.11.1]
* HIPK3 (107205923): homeodomain-interacting protein kinase 3 isoform X1 [K08826; EC 2.7.11.1]
* HIPK4 (107213723): homeodomain-interacting protein kinase 4 [K08826; EC 2.7.11.1]
* HIPK1 (107214917): homeodomain-interacting protein kinase 1 isoform X1 [K08826; EC 2.7.11.1]
* PPP1CB (107201313): serine/threonine-protein phosphatase PP1-beta catalytic subunit isoform X1 [K06269; EC 3.1.3.16]
* PPP1CA (107205266): serine/threonine-protein phosphatase PP1-alpha catalytic subunit [K06269; EC 3.1.3.16]
* PPP1CC (107211824): serine/threonine-protein phosphatase PP1-gamma catalytic subunit [K06269; EC 3.1.3.16]
* RAF1 (107210130): RAF proto-oncogene serine/threonine-protein kinase isoform X1 [K04366; EC 2.7.11.1]
* MAP2K1 (107209483): dual specificity mitogen-activated protein kinase kinase 1 [K04368; EC 2.7.12.2]
* MAP2K2 (107215477): dual specificity mitogen-activated protein kinase kinase 2 [K04369; EC 2.7.12.2]
* MAPK1 (107211727): mitogen-activated protein kinase 1 [K04371; EC 2.7.11.24]
* ETS1 (107214442): protein C-ets-1 isoform X2 [K02678]
* MAP2K3 (107211348): dual specificity mitogen-activated protein kinase kinase 3 isoform X1 [K04432; EC 2.7.12.2]
* MAP2K6 (107212284): dual specificity mitogen-activated protein kinase kinase 6 [K04433; EC 2.7.12.2]
* MAPK12 (107204408): LOW QUALITY PROTEIN: mitogen-activated protein kinase 12 [K04441; EC 2.7.11.24]
* MAPK11 (107204409): mitogen-activated protein kinase 11 isoform X1 [K04441; EC 2.7.11.24]
* MAPK13 (107214801): mitogen-activated protein kinase 13 isoform X2 [K04441; EC 2.7.11.24]
* MAPK14 (107214802): mitogen-activated protein kinase 14 isoform X1 [K04441; EC 2.7.11.24]
* GADD45G (107198526): growth arrest and DNA damage-inducible protein GADD45 gamma [K04402]
* GADD45A (107208453): growth arrest and DNA damage-inducible protein GADD45 alpha [K04402]
* GADD45B (107215503): growth arrest and DNA damage-inducible protein GADD45 beta [K04402]
* CDK1 (107206660): cyclin-dependent kinase 1 [K02087; EC 2.7.11.22, 2.7.11.23]
* CCNB2 (107209184): G2/mitotic-specific cyclin-B2 [K21770]
* CCNB3 (107203926): G2/mitotic-specific cyclin-B3 isoform X1 [K21771]
* MRE11 (107211554): double-strand break repair protein MRE11 isoform X1 [K10865]
* RAD50 (107210847): DNA repair protein RAD50 [K10866; EC 3.6.-.-]
* NBN (107199909): nibrin isoform X2 [K10867]
* ATM (107201670): serine-protein kinase ATM isoform X1 [K04728; EC 2.7.11.1]
* CHEK2 (107211857): serine/threonine-protein kinase Chk2 isoform X3 [K06641; EC 2.7.11.1]
* RAD9A (107205265): cell cycle checkpoint control protein RAD9A [K10994; EC 3.1.11.2]
* RAD9B (107211620): cell cycle checkpoint control protein RAD9B [K10995]
* RAD1 (107198323): cell cycle checkpoint protein RAD1 [K02830; EC 3.1.11.2]
* HUS1 (107200863): checkpoint protein HUS1 isoform X1 [K10903]
* ATR (107208960): serine/threonine-protein kinase ATR isoform X1 [K06640; EC 2.7.11.1]
* CHEK1 (107214301): serine/threonine-protein kinase Chk1 isoform X1 [K02216; EC 2.7.11.1]
* CDC25A (107201060): M-phase inducer phosphatase 1 isoform X1 [K06645; EC 3.1.3.48]
* SQSTM1 (107210859): sequestosome-1 isoform X1 [K14381]
* GATA4 (107202424): transcription factor GATA-4 isoform X1 [K09183]
* TRAF3IP2 (107202330): adapter protein CIKS isoform X1 [K21124]
* NFKB1 (107202925): nuclear factor NF-kappa-B p105 subunit isoform X1 [K02580]
* IL6 (107215587): interleukin-6 [K05405]
* 107203241: interleukin-8-like [K10030]
* 107203242: interleukin-8-like isoform X2 [K10030]
* 107203243: interleukin-8-like [K10030]
* IGFBP3 (107200870): insulin-like growth factor-binding protein 3 [K10138]
* EIF4EBP1 (107213862): eukaryotic translation initiation factor 4E-binding protein 1 isoform X1 [K07205]
* MAPKAPK2 (107214766): MAP kinase-activated protein kinase 2 [K04443; EC 2.7.11.1]
* ZFP36L2 (107201246): mRNA decay activator protein ZFP36L2 [K18753]
* ZFP36L1 (107205829): mRNA decay activator protein ZFP36L1 [K18753]
* CACNA1D (107210294): voltage-dependent L-type calcium channel subunit alpha-1D isoform X1 [K04851]
* TRPV4 (107211489): transient receptor potential cation channel subfamily V member 4 isoform X1 [K04973]
* TRPM7 (107209240): transient receptor potential cation channel subfamily M member 7 isoform X1 [K04982; EC 2.7.11.1]
* CAPN11 (107202038): calpain-11 [K01367; EC 3.4.22.52]
* CAPN2 (107202529): calpain-2 catalytic subunit [K03853; EC 3.4.22.53]
* CALM2 (107201314): calmodulin-2 isoform X1 [K02183]
* 107204237: calmodulin, striated muscle [K02183]
* CALM1 (107205523): calmodulin-1 [K02183]
* CALML4 (107209103): calmodulin-like protein 4 [K02183]
* PPP3CA (107203186): serine/threonine-protein phosphatase 2B catalytic subunit alpha isoform isoform X1 [K04348; EC 3.1.3.16]
* PPP3CB (107206630): serine/threonine-protein phosphatase 2B catalytic subunit beta isoform isoform X1 [K04348; EC 3.1.3.16]
* PPP3CC (107213934): serine/threonine-protein phosphatase 2B catalytic subunit gamma isoform isoform X1 [K04348; EC 3.1.3.16]
* PPP3R1 (107201468): calcineurin subunit B type 1 isoform X1 [K06268]
* NFATC1 (107200735): nuclear factor of activated T-cells, cytoplasmic 1 isoform X1 [K04446]
* NFATC2 (107213408): nuclear factor of activated T-cells, cytoplasmic 2 [K17332]
* NFATC3 (107209864): nuclear factor of activated T-cells, cytoplasmic 3 isoform X1 [K17333]
* ITPR1 (107210255): inositol 1,4,5-trisphosphate receptor type 1 isoform X3 [K04958]
* ITPR2 (107204618): inositol 1,4,5-trisphosphate receptor type 2 isoform X1 [K04959]
* ITPR3 (107214964): inositol 1,4,5-trisphosphate receptor type 3 isoform X1 [K04960]
* SLC25A6 (107201509): ADP/ATP translocase 3 [K05863]
* SLC25A4 (107203619): ADP/ATP translocase 1 [K05863]
* SLC25A5 (107203940): ADP/ATP translocase 2 [K05863]
* PPID (107203170): peptidyl-prolyl cis-trans isomerase D [K05864; EC 5.2.1.8]
* VDAC1 (107210826): voltage-dependent anion-selective channel protein 1 isoform X1 [K05862]
* VDAC2 (107206958): voltage-dependent anion-selective channel protein 2 [K15040]
* VDAC3 (107213916): voltage-dependent anion-selective channel protein 3 isoform X1 [K15041]
* MCU (107206684): calcium uniporter protein, mitochondrial [K20858]
* 107199183: major histocompatibility complex class I-related gene protein-like
